Lipid metabolism > lipid degradation > phospholipase activities > phospholipase A1 activities > phospholipase A1 (PA-PLA1)
Eucalyptus grandis, MapMan bin assignment (PLAZA 5.0)

Identifier: 5.7.2.1.2
Parent bin: Lipid metabolism > lipid degradation > phospholipase activities > phospholipase A1 activities

Genes assigned to this bin (1):
- LOC104449804 (phospholipase SGR2)
